LPS core biosynthesis in Pedosphaera parvula Ellin514

Class: Bacterial outer membrane biogenesis. Proteins placed by automatic annotation (unreviewed entries).

Member: lipid IVA 3-deoxy-D-manno-octulosonic acid transferase (EC 2.4.99.12). Genes: Cflav_PD5480 (B9XBG0)
  lipid IVA (E. coli) + CMP-3-deoxy-beta-D-manno-octulosonate = alpha-Kdo-(2->6)-lipid IVA (E. coli) + CMP + H(+) [RHEA:28066]
